Organism: Catellatospora IY07-71, genome GCF_018326265.1 (Actinomycetota); 6 of 10 orthologous groups of one pathway present.

- ThrA, Homoserine dehydrogenase (COG0460; EC 1.1.1.3): CS0771_RS10770 (WP_212840848.1, 428 aa)
- MetC, Cystathionine gamma-synthase (COG0626; EC 2.5.1.48): CS0771_RS02535 (WP_212839613.1, 378 aa), CS0771_RS11655 (WP_212840996.1, 365 aa), CS0771_RS18215 (WP_212842105.1, 439 aa)
- MetE, Methionine synthase II (cobalamin-independent) (COG0620; EC 2.1.1.14): CS0771_RS11265 (WP_212840932.1, 339 aa)
- MetH1, Methionine synthase I (cobalamin-dependent), methyltransferase domain (COG0646; EC 2.1.1.13): CS0771_RS33155 (WP_256442858.1, 1204 aa), CS0771_RS34245 (WP_212844852.1, 1181 aa)
- MetH2, Methionine synthase I, cobalamin-binding domain (COG1410; EC 2.1.1.13): CS0771_RS33155 (WP_256442858.1, 1204 aa), CS0771_RS34245 (WP_212844852.1, 1181 aa)
- MetK, S-adenosylmethionine synthetase (COG0192; EC 2.5.1.6): CS0771_RS18575 (WP_212842163.1, 396 aa)
Not found in this genome: MetA (COG1897), MET2 (COG2021), MET17 (COG2873), MetK2 (COG1812)

Pathway or system: Methionine biosynthesis.
